Organism: Elaeis guineensis
Source: MapMan bin assignment (PLAZA 5.0)

Indole-3-acetic acid-amido synthetase (4):
p5.00_sc00160_p0022 p5.00_sc00174_p0029 p5.00_sc00372_p0001 p5.00_sc00410_p0023

Indole-3-acetic acid carboxyl methyltransferase (1):
p5.00_sc00015_p0058

SAM dependent carboxyl methyltransferase (1):
p5.00_sc00020_p0198

MapMan bin: Phytohormone action > auxin > conjugation and degradation
Identifier: 11.2.3
Parent bin: Phytohormone action > auxin
Child terms with annotated genes: Phytohormone action > auxin > conjugation and degradation > indole-3-acetic acid-amido synthetase (4); Phytohormone action > auxin > conjugation and degradation > indole-3-acetic acid carboxyl methyltransferase (MES17) (1); Phytohormone action > auxin > conjugation and degradation > SAM dependent carboxyl methyltransferase (IAMT1) (1)
